Abscisic acid (ABA) mediated signaling

Organism: Synechocystis sp. PCC 6803
Source: Plant Reactome R-SPC-3899351; GO: abscisic acid-activated signaling pathway (GO:0009738)

Inferred computationally, by protein orthology, from the curated rice pathway; names of forms and residue numbers follow that pathway's proteins.

Part of: ABA biosynthesis and mediated signaling; Response to Drought; HSFA7/ HSFA6B-regulatory network-induced by drought and ABA.; Response to salinity

Steps:

(1) CPK6-like + 6 Ca++ -> activated CPK6-like
Equation: 4 Ca2+ + spkC => Activated CPK6 like
Takes place in: cytosol
Where:
  Activated CPK6 like = complex of 4 Ca2+, spkC

Genes (1): spkC